Clusters of the STRING functional association network
Organism: Batrachochytrium dendrobatidis JAM81

NatA complex, and Nascent polypeptide-associated complex subunit alpha-like, UBA domain: F4NX02_BATDJ, F4P3X7_BATDJ, F4P6Y4_BATDJ, F4P7Q8_BATDJ, F4P9B9_BATDJ
Zinc-ribbon, and acyl-CoA binding: F4NV22_BATDJ, F4P4C0_BATDJ, F4P8R1_BATDJ, F4PAA5_BATDJ, F4PAD1_BATDJ
Mixed, incl. DnaJ domain, conserved site, and Caspase domain: F4NSJ1_BATDJ, F4NSJ2_BATDJ, F4NTS8_BATDJ, F4NU02_BATDJ, F4NVY3_BATDJ, F4NX11_BATDJ, F4NXI4_BATDJ, F4NYM3_BATDJ, F4P0M4_BATDJ, F4P1S2_BATDJ, F4P1S7_BATDJ, F4P2Q7_BATDJ, F4P2W6_BATDJ, F4P2Z7_BATDJ, F4P4K5_BATDJ, F4P4W9_BATDJ, F4P5B8_BATDJ, F4P7K3_BATDJ, F4PBS6_BATDJ, F4PBV5_BATDJ, F4PBW8_BATDJ, F4PCC1_BATDJ, F4PCV6_BATDJ, F4PCW1_BATDJ, F4PD57_BATDJ, F4PDT5_BATDJ, F4PEY5_BATDJ
DnaJ domain, conserved site, and Cwf19-like protein: F4NTS8_BATDJ, F4NX11_BATDJ, F4NYM3_BATDJ, F4P1S2_BATDJ, F4P1S7_BATDJ, F4P2W6_BATDJ, F4P2Z7_BATDJ, F4P4K5_BATDJ, F4P4W9_BATDJ, F4P5B8_BATDJ, F4P7K3_BATDJ, F4PBS6_BATDJ, F4PBV5_BATDJ, F4PCV6_BATDJ, F4PD57_BATDJ, F4PDT5_BATDJ, F4PEY5_BATDJ
DnaJ domain, conserved site, and Cwf19-like protein: F4NX11_BATDJ, F4NYM3_BATDJ, F4P2W6_BATDJ, F4P2Z7_BATDJ, F4P4K5_BATDJ, F4P7K3_BATDJ, F4PBS6_BATDJ, F4PBV5_BATDJ, F4PCV6_BATDJ, F4PDT5_BATDJ
Mixed, incl. Cwf19-like protein, and Centrosome localization: F4P2Z7_BATDJ, F4PBS6_BATDJ, F4PBV5_BATDJ, F4PCV6_BATDJ, F4PDT5_BATDJ
X-domain of DnaJ-containing, and DnaJ domain, conserved site: F4NX11_BATDJ, F4NYM3_BATDJ, F4P2W6_BATDJ, F4P4K5_BATDJ, F4P7K3_BATDJ
X-domain of DnaJ-containing, and Protein deglycosylation: F4NTS8_BATDJ, F4P1S7_BATDJ, F4P4W9_BATDJ, F4P5B8_BATDJ, F4PD57_BATDJ
Mixed, incl. Caspase domain, and tRNA 3-trailer cleavage: F4NSJ1_BATDJ, F4NSJ2_BATDJ, F4NU02_BATDJ, F4P0M4_BATDJ, F4P2Q7_BATDJ, F4PCC1_BATDJ
Mixed, incl. Zinc finger, BED-type, and Histone kinase activity: F4NTM7_BATDJ, F4NVJ6_BATDJ, F4NXQ4_BATDJ, F4NY20_BATDJ, F4P423_BATDJ, F4PB41_BATDJ, F4PD21_BATDJ
Mixed, incl. CAP domain, and Negative regulation of gluconeogenesis: F4NS72_BATDJ, F4NS94_BATDJ, F4NS95_BATDJ, F4NSM4_BATDJ, F4NSV5_BATDJ, F4NTT7_BATDJ, F4NU05_BATDJ, F4NU89_BATDJ, F4NUB0_BATDJ, F4NUG7_BATDJ, F4NUX5_BATDJ, F4NV00_BATDJ, F4NVM4_BATDJ, F4NVU7_BATDJ, F4NWD3_BATDJ, F4NWH4_BATDJ, F4NWI5_BATDJ, F4NXP8_BATDJ, F4NXP9_BATDJ, F4NXQ0_BATDJ, F4NXQ1_BATDJ, F4NXQ2_BATDJ, F4NXQ3_BATDJ, F4NXX3_BATDJ, F4NYD6_BATDJ, F4NYK8_BATDJ, F4NYM9_BATDJ, F4NYZ1_BATDJ, F4NZB3_BATDJ, F4NZY4_BATDJ, F4P040_BATDJ, F4P0P6_BATDJ, F4P0U1_BATDJ, F4P0Z5_BATDJ, F4P2Z8_BATDJ, F4P3C1_BATDJ, F4P4N0_BATDJ, F4P4P6_BATDJ, F4P5E0_BATDJ, F4P5W7_BATDJ, F4P613_BATDJ, F4P650_BATDJ, F4P665_BATDJ, F4P9L7_BATDJ, F4PAI1_BATDJ, F4PBP4_BATDJ, F4PCX3_BATDJ, F4PCZ3_BATDJ, F4PD07_BATDJ, F4PD38_BATDJ, F4PDB8_BATDJ, F4PDN3_BATDJ, F4PDP4_BATDJ, F4PDS9_BATDJ, F4PEN3_BATDJ, F4PFJ4_BATDJ, F4PFJ5_BATDJ
Mixed, incl. CAP domain, and Negative regulation of gluconeogenesis: F4NS72_BATDJ, F4NS94_BATDJ, F4NS95_BATDJ, F4NSV5_BATDJ, F4NTT7_BATDJ, F4NU89_BATDJ, F4NUB0_BATDJ, F4NUX5_BATDJ, F4NV00_BATDJ, F4NVU7_BATDJ, F4NWH4_BATDJ, F4NWI5_BATDJ, F4NXP8_BATDJ, F4NXP9_BATDJ, F4NXQ0_BATDJ, F4NXQ1_BATDJ, F4NXQ2_BATDJ, F4NXQ3_BATDJ, F4NXX3_BATDJ, F4NYK8_BATDJ, F4NYM9_BATDJ, F4NYZ1_BATDJ, F4NZB3_BATDJ, F4NZY4_BATDJ, F4P040_BATDJ, F4P0P6_BATDJ, F4P0U1_BATDJ, F4P2Z8_BATDJ, F4P3C1_BATDJ, F4P4N0_BATDJ, F4P5W7_BATDJ, F4P613_BATDJ, F4P650_BATDJ, F4P665_BATDJ, F4P9L7_BATDJ, F4PAI1_BATDJ, F4PBP4_BATDJ, F4PCX3_BATDJ, F4PD07_BATDJ, F4PD38_BATDJ, F4PDB8_BATDJ, F4PDN3_BATDJ, F4PDP4_BATDJ, F4PEN3_BATDJ, F4PFJ4_BATDJ, F4PFJ5_BATDJ
Mixed, incl. Negative regulation of gluconeogenesis, and Yip1 domain: F4NSV5_BATDJ, F4NTT7_BATDJ, F4NU89_BATDJ, F4NUB0_BATDJ, F4NUX5_BATDJ, F4NV00_BATDJ, F4NWI5_BATDJ, F4NXQ2_BATDJ, F4NYZ1_BATDJ, F4NZB3_BATDJ, F4P040_BATDJ, F4P0P6_BATDJ, F4P0U1_BATDJ, F4P3C1_BATDJ, F4P4N0_BATDJ, F4P5W7_BATDJ, F4P665_BATDJ, F4P9L7_BATDJ, F4PAI1_BATDJ, F4PBP4_BATDJ, F4PCX3_BATDJ, F4PD38_BATDJ, F4PDN3_BATDJ, F4PDP4_BATDJ, F4PEN3_BATDJ
Negative regulation of gluconeogenesis, and Actin cytoskeleton reorganization: F4NTT7_BATDJ, F4NU89_BATDJ, F4NUX5_BATDJ, F4NV00_BATDJ, F4P0P6_BATDJ, F4P0U1_BATDJ, F4P5W7_BATDJ, F4P665_BATDJ, F4P9L7_BATDJ, F4PAI1_BATDJ, F4PD38_BATDJ
Negative regulation of gluconeogenesis: F4NTT7_BATDJ, F4NU89_BATDJ, F4NUX5_BATDJ, F4NV00_BATDJ, F4P665_BATDJ, F4P9L7_BATDJ
Yip1 domain, and IRE1alpha activates chaperones: F4NSV5_BATDJ, F4NUB0_BATDJ, F4NYZ1_BATDJ, F4P040_BATDJ, F4P3C1_BATDJ, F4P4N0_BATDJ, F4PBP4_BATDJ, F4PEN3_BATDJ
CAP domain, and DEx/H-box helicases activate type I IFN and inflammatory cytokines production: F4NS72_BATDJ, F4NS94_BATDJ, F4NS95_BATDJ, F4NVU7_BATDJ, F4NWH4_BATDJ, F4NXP8_BATDJ, F4NXP9_BATDJ, F4NXQ0_BATDJ, F4NXQ1_BATDJ, F4NXQ3_BATDJ, F4NXX3_BATDJ, F4NZY4_BATDJ, F4P613_BATDJ, F4P650_BATDJ, F4PD07_BATDJ, F4PDB8_BATDJ, F4PFJ4_BATDJ, F4PFJ5_BATDJ
CAP domain, and DEx/H-box helicases activate type I IFN and inflammatory cytokines production: F4NS72_BATDJ, F4NS95_BATDJ, F4NVU7_BATDJ, F4NWH4_BATDJ, F4NXP8_BATDJ, F4NXP9_BATDJ, F4NXQ0_BATDJ, F4NXQ3_BATDJ, F4NZY4_BATDJ, F4PDB8_BATDJ, F4PFJ4_BATDJ
DEx/H-box helicases activate type I IFN and inflammatory cytokines production, and Venom allergen 5-like: F4NVU7_BATDJ, F4NWH4_BATDJ, F4NXP9_BATDJ, F4NXQ0_BATDJ, F4PDB8_BATDJ
Mixed, incl. Phosphatidylinositol 3-kinase binding, and Peptidase inhibitor I9: F4NSM4_BATDJ, F4NU05_BATDJ, F4NUG7_BATDJ, F4NVM4_BATDJ, F4NWD3_BATDJ, F4NYD6_BATDJ, F4P0Z5_BATDJ, F4P4P6_BATDJ, F4P5E0_BATDJ, F4PCZ3_BATDJ, F4PDS9_BATDJ
Phosphatidylinositol 3-kinase binding, and CS domain: F4NUG7_BATDJ, F4NWD3_BATDJ, F4P0Z5_BATDJ, F4P4P6_BATDJ, F4PCZ3_BATDJ
Large-conductance mechanosensitive channel, conserved site, and Peptidyl-tyrosine modification: F4NSB6_BATDJ, F4NWG6_BATDJ, F4P8D2_BATDJ, F4P8L2_BATDJ, F4PA89_BATDJ
Mixed, incl. Synaptonemal complex, and Intracellular sterol transport: F4NSR0_BATDJ, F4NZ59_BATDJ, F4NZF0_BATDJ, F4P1H4_BATDJ, F4P1H5_BATDJ, F4P1K5_BATDJ, F4P1V9_BATDJ, F4P1W0_BATDJ, F4P2I4_BATDJ, F4P3N8_BATDJ, F4P6D6_BATDJ, F4P7T0_BATDJ, F4P8Y9_BATDJ, F4P8Z0_BATDJ, F4P9S9_BATDJ, F4PAH4_BATDJ
Mixed, incl. Intracellular sterol transport, and Haemolysin-III related: F4NZF0_BATDJ, F4P1H4_BATDJ, F4P1H5_BATDJ, F4P1K5_BATDJ, F4P3N8_BATDJ, F4P6D6_BATDJ, F4P7T0_BATDJ, F4P8Y9_BATDJ, F4P8Z0_BATDJ, F4P9S9_BATDJ, F4PAH4_BATDJ
Haemolysin-III related, and BAR domain of APPL family: F4P1H4_BATDJ, F4P1H5_BATDJ, F4P3N8_BATDJ, F4P6D6_BATDJ, F4PAH4_BATDJ
Synaptonemal complex, and Endoplasmic reticulum organization: F4NSR0_BATDJ, F4NZ59_BATDJ, F4P1V9_BATDJ, F4P1W0_BATDJ, F4P2I4_BATDJ
Mixed, incl. T-complex 11, and Sterile alpha motif.: F4NS15_BATDJ, F4NT22_BATDJ, F4NUW7_BATDJ, F4NUW8_BATDJ, F4NWJ1_BATDJ, F4P868_BATDJ, F4P975_BATDJ, F4P9S3_BATDJ, F4PCM7_BATDJ, F4PDK4_BATDJ
Mixed, incl. Domain in transcription factors and synapse-associated proteins, and Protein localization to spindle pole body: F4NS15_BATDJ, F4NT22_BATDJ, F4P975_BATDJ, F4PCM7_BATDJ, F4PDK4_BATDJ
T-complex 11, and Sterile alpha motif.: F4NUW7_BATDJ, F4NUW8_BATDJ, F4NWJ1_BATDJ, F4P868_BATDJ, F4P9S3_BATDJ
Mostly uncharacterized, incl. Aspartate transmembrane transport, and Lysosome organization: F4NVQ0_BATDJ, F4NW55_BATDJ, F4NX45_BATDJ, F4NXE7_BATDJ, F4NY40_BATDJ, F4P0W8_BATDJ, F4P0W9_BATDJ, F4P180_BATDJ, F4P2P7_BATDJ, F4P528_BATDJ, F4P554_BATDJ, F4P608_BATDJ, F4P729_BATDJ, F4P7F4_BATDJ, F4P874_BATDJ, F4P893_BATDJ, F4P9K2_BATDJ, F4PAR5_BATDJ, F4PAU0_BATDJ, F4PCY6_BATDJ, F4PEP3_BATDJ
Mixed, incl. Aspartate transmembrane transport, and Lysosome organization: F4NVQ0_BATDJ, F4NW55_BATDJ, F4NX45_BATDJ, F4NXE7_BATDJ, F4NY40_BATDJ, F4P528_BATDJ, F4P608_BATDJ, F4P729_BATDJ, F4P7F4_BATDJ, F4P874_BATDJ, F4P893_BATDJ, F4P9K2_BATDJ, F4PAR5_BATDJ, F4PEP3_BATDJ
Lysosome organization, and Aspartate transmembrane transport: F4NVQ0_BATDJ, F4NW55_BATDJ, F4P528_BATDJ, F4P874_BATDJ, F4P9K2_BATDJ
Mixed, incl. Lysozyme-like domain superfamily, and Calcium-activated BK potassium channel alpha subunit: F4NXE7_BATDJ, F4P608_BATDJ, F4P729_BATDJ, F4P7F4_BATDJ, F4PEP3_BATDJ
Mixed, incl. BAG domain, and T-complex protein 11: F4P0W8_BATDJ, F4P0W9_BATDJ, F4P180_BATDJ, F4P2P7_BATDJ, F4P554_BATDJ, F4PAU0_BATDJ, F4PCY6_BATDJ
Mixed, incl. EMC complex, and Pyruvate transport: F4NVC4_BATDJ, F4NWJ5_BATDJ, F4NWP1_BATDJ, F4NWR5_BATDJ, F4NXD1_BATDJ, F4NXM4_BATDJ, F4NXR4_BATDJ, F4NXY9_BATDJ, F4NZ17_BATDJ, F4NZS4_BATDJ, F4P0W5_BATDJ, F4P1Y1_BATDJ, F4P2W3_BATDJ, F4P361_BATDJ, F4P3V2_BATDJ, F4P4D9_BATDJ, F4P4E0_BATDJ, F4P4Q4_BATDJ, F4P5K6_BATDJ, F4P627_BATDJ, F4P636_BATDJ, F4P654_BATDJ, F4P6T5_BATDJ, F4PAM7_BATDJ
EMC complex, and Nucleoside transport: F4NVC4_BATDJ, F4NWJ5_BATDJ, F4NXD1_BATDJ, F4NXY9_BATDJ, F4NZ17_BATDJ, F4P1Y1_BATDJ, F4P2W3_BATDJ, F4P3V2_BATDJ, F4P4D9_BATDJ, F4P4E0_BATDJ, F4P5K6_BATDJ, F4P627_BATDJ, F4P654_BATDJ, F4P6T5_BATDJ, F4PAM7_BATDJ
EMC complex: F4NVC4_BATDJ, F4NXD1_BATDJ, F4NZ17_BATDJ, F4P1Y1_BATDJ, F4P4D9_BATDJ, F4P4E0_BATDJ, F4P5K6_BATDJ, F4P654_BATDJ, F4P6T5_BATDJ, F4PAM7_BATDJ
EMC complex: F4NVC4_BATDJ, F4NXD1_BATDJ, F4NZ17_BATDJ, F4P5K6_BATDJ, F4P654_BATDJ
Pyruvate transport, and L-ornithine transmembrane transporter activity: F4NWP1_BATDJ, F4NWR5_BATDJ, F4NXR4_BATDJ, F4P0W5_BATDJ, F4P361_BATDJ, F4P636_BATDJ
Mixed, incl. MFS transporter superfamily, and Spp1/CFP1: F4NRA3_BATDJ, F4NSR6_BATDJ, F4NT67_BATDJ, F4NU60_BATDJ, F4NUH3_BATDJ, F4NUN1_BATDJ, F4NUP8_BATDJ, F4NUP9_BATDJ, F4NV16_BATDJ, F4NVV6_BATDJ, F4NY21_BATDJ, F4NYE4_BATDJ, F4NZG8_BATDJ, F4NZS3_BATDJ, F4P0C8_BATDJ, F4P0R6_BATDJ, F4P195_BATDJ, F4P1U8_BATDJ, F4P3C5_BATDJ, F4P3T6_BATDJ, F4P478_BATDJ, F4P536_BATDJ, F4P5V6_BATDJ, F4P6W3_BATDJ, F4P7F8_BATDJ, F4PAU8_BATDJ, F4PCB2_BATDJ, F4PCF1_BATDJ, F4PCI3_BATDJ, F4PEA1_BATDJ
